A KEGG organism pathway
Organism: Roseomonas marmotae (Prokaryotes > Bacteria > Alphaproteobacteria > Roseomonas)
The steps and any description are KEGG's general ones. This genome's genes are matched to them by orthology.
Only part of this genome's gene assignments is listed here.

## Interactions and regulation (reference wiring, genes placed by orthology)
- Key: -> activation, -| inhibition, => induced expression, =| repressed expression, --- binding, -+- dissociation, ..> indirect effect, -/- lost interaction, ... state change.
- IAI58_11480 [iscS]/IAI58_11485 [iscS] -> IAI58_14045 [TST]
- IAI58_11480 [iscS]/IAI58_11485 [iscS] -> IAI58_01910 [tusA]
- moaD --- moeB
- moaD -> IAI58_09270 [MOCS2B]
- IAI58_11480 [iscS]/IAI58_11485 [iscS] -> moeB

## Genes
- mnmA (IAI58_11465): tRNA 2-thiouridine(34) synthase MnmA [K00566; EC 2.8.1.13]
- IAI58_14045: sulfurtransferase [K01011; EC 2.8.1.1, 2.8.1.2]
- thiS (IAI58_12865): sulfur carrier protein [K03154]
- thiS (IAI58_15270): sulfur carrier protein [K03154]
- IAI58_09270: molybdenum cofactor biosynthesis protein MoaE [K03635; EC 2.8.1.12]
- moaD (IAI58_09275): sulfur-carrier protein [K03636]
- moaC (IAI58_10415): cyclic pyranopterin monophosphate synthase MoaC [K03637; EC 4.6.1.17]
- moaB (IAI58_05930): molybdenum cofactor biosynthesis protein B [K03638; EC 2.7.7.75]
- moaA (IAI58_14380): GTP 3',8-cyclase MoaA [K03639; EC 4.1.99.22]
- IAI58_18960: radical SAM protein [K03639; EC 4.1.99.22]
- IAI58_01910: sulfurtransferase TusA family protein [K04085; EC 2.8.1.-]
- IAI58_11480: aminotransferase class V-fold PLP-dependent enzyme [K04487; EC 2.8.1.7]
- IAI58_11485: cysteine desulfurase [K04487; EC 2.8.1.7]
- moeB (IAI58_16730): molybdopterin-synthase adenylyltransferase MoeB [K21029; EC 2.7.7.80]

Name of this pathway: Sulfur relay system - Roseomonas marmotae
KEGG pathway rmt04122
Class: Genetic Information Processing > Folding, sorting and degradation

Ubiquitin and ubiquitin-like proteins (Ubls) are signalling messengers that control many cellular functions, such as cell proliferation, apoptosis, and DNA repair. It is suggested that Ub-protein modification evolved from prokaryotic sulfurtransfer systems. Molybdenum cofactor (Moco) and thiamin are sulfur-containing cofactors whose biosynthesis includes a key sulfur transfer step that uses unique sulfur carrier proteins, MoaD and ThiS. Ubiquitin, MoaD, and ThiS are all structurally related proteins whose C-termini are activated through adenylation by homologous E1-like enzymes. s2T biosynthesis may share similar chemistry with Moco and thiamin synthesis. In Saccharomyces cerevisiae, Urm1 and Uba4 function as part of a ubl protein conjugation system, though they have sequence homology to bacterial sulfur-transfer enzymes and the ability to function in sulfur transfer.
